MapMan bin: Solute transport > carrier-mediated transport > plastidial iron permease (PIC1)
Species: Oryza sativa Kitaake
Database: MapMan bin assignment (PLAZA 5.0)
Identifier: 24.2.24
Parent bin: Solute transport > carrier-mediated transport

Genes assigned to this bin (2):
- OsKitaake02g068600
- OsKitaake06g226700
